Alpha-ribazole biosynthesis in Elstera cyanobacteriorum

Class: Nucleoside biosynthesis. Proteins placed by automatic annotation (unreviewed entries).

Sub-pathway: alpha-ribazole from 5,6-dimethylbenzimidazole
Step 1 of 2: nicotinate-nucleotide--dimethylbenzimidazole phosphoribosyltransferase (EC 2.4.2.21). Genes: cobT (CHR90_02490, A0A255XW17)
  5,6-dimethylbenzimidazole + nicotinate beta-D-ribonucleotide = alpha-ribazole 5'-phosphate + nicotinate + H(+) [RHEA:11196]
